NADH dehydrogenase in Chelativorans AA-79

Genome GCF_029457495.1 (Alphaproteobacteria); 15 of 15 orthologous groups present.

- NuoB, NADH:ubiquinone oxidoreductase 20 kD subunit (chain B) or related Fe-S oxidoreductase (COG0377; EC 7.1.1.2): PVE73_RS15735 (WP_277363151.1, 190 aa)
  a ubiquinone + NADH + 5 H(+)(in) = a ubiquinol + NAD(+) + 4 H(+)(out)
- NuoD, NADH:ubiquinone oxidoreductase 49 kD subunit (chain D) (COG0649; EC 7.1.1.2): PVE73_RS15720 (WP_277363148.1, 396 aa)
  a ubiquinone + NADH + 5 H(+)(in) = a ubiquinol + NAD(+) + 4 H(+)(out)
- NuoK, NADH:ubiquinone oxidoreductase subunit 11 or 4L (chain K) (COG0713; EC 7.1.1.2): PVE73_RS15680 (WP_277363140.1, 102 aa)
  a ubiquinone + NADH + 5 H(+)(in) = a ubiquinol + NAD(+) + 4 H(+)(out)
- NuoA, NADH:ubiquinone oxidoreductase subunit 3 (chain A) (COG0838; EC 7.1.1.2): PVE73_RS15740 (WP_277363152.1, 121 aa)
  a ubiquinone + NADH + 5 H(+)(in) = a ubiquinol + NAD(+) + 4 H(+)(out)
- NuoJ, NADH:ubiquinone oxidoreductase subunit 6 (chain J) (COG0839; EC 7.1.1.2): PVE73_RS15685 (WP_277363141.1, 206 aa)
  a ubiquinone + NADH + 5 H(+)(in) = a ubiquinol + NAD(+) + 4 H(+)(out)
- NuoC, NADH:ubiquinone oxidoreductase 27 kD subunit (chain C) (COG0852; EC 7.1.1.2): PVE73_RS15730 (WP_277363150.1, 201 aa)
  a ubiquinone + NADH + 5 H(+)(in) = a ubiquinol + NAD(+) + 4 H(+)(out)
- NuoH, NADH:ubiquinone oxidoreductase subunit 1 (chain H) (COG1005; EC 7.1.1.2): PVE73_RS15695 (WP_277363143.1, 347 aa)
  a ubiquinone + NADH + 5 H(+)(in) = a ubiquinol + NAD(+) + 4 H(+)(out)
- NuoN, NADH:ubiquinone oxidoreductase subunit 2 (chain N) (COG1007; EC 7.1.1.2): PVE73_RS15665 (WP_277363137.1, 478 aa)
  a ubiquinone + NADH + 5 H(+)(in) = a ubiquinol + NAD(+) + 4 H(+)(out)
- NuoM, NADH:ubiquinone oxidoreductase subunit 4 (chain M) (COG1008; EC 7.1.1.2): PVE73_RS15670 (WP_277363138.1, 500 aa)
  a ubiquinone + NADH + 5 H(+)(in) = a ubiquinol + NAD(+) + 4 H(+)(out)
- NuoL, Membrane H+-translocase/NADH:ubiquinone oxidoreductase subunit 5 (chain L)/Multisubunit Na+/H+ antiporter, MnhA subunit (COG1009; EC 7.1.1.2): PVE73_RS15675 (WP_277363139.1, 662 aa), PVE73_RS16835 (WP_277363344.1, 777 aa)
  a ubiquinone + NADH + 5 H(+)(in) = a ubiquinol + NAD(+) + 4 H(+)(out)
- NuoG, NADH dehydrogenase/NADH:ubiquinone oxidoreductase 75 kD subunit (chain G) (COG1034; EC 7.1.1.2): PVE73_RS15700 (WP_277363144.1, 693 aa)
  a ubiquinone + NADH + 5 H(+)(in) = a ubiquinol + NAD(+) + 4 H(+)(out)
- NuoI, Formate hydrogenlyase subunit 6/NADH:ubiquinone oxidoreductase 23 kD subunit (chain I) (COG1143; EC 7.1.1.2): PVE73_RS15690 (WP_277363142.1, 163 aa)
  a ubiquinone + NADH + 5 H(+)(in) = a ubiquinol + NAD(+) + 4 H(+)(out)
- NuoF, NADH:ubiquinone oxidoreductase, NADH-binding 51 kD subunit (chain F) (COG1894; EC 7.1.1.2): PVE73_RS00460 (WP_277365058.1, 518 aa), PVE73_RS15710 (WP_277363146.1, 434 aa)
  a ubiquinone + NADH + 5 H(+)(in) = a ubiquinol + NAD(+) + 4 H(+)(out)
- NuoE, NADH:ubiquinone oxidoreductase 24 kD subunit (chain E) (COG1905; EC 7.1.1.2): PVE73_RS00455 (WP_277367294.1, 145 aa), PVE73_RS15715 (WP_277363147.1, 428 aa)
  a ubiquinone + NADH + 5 H(+)(in) = a ubiquinol + NAD(+) + 4 H(+)(out)
- NDUFA12, NADH:ubiquinone oxidoreductase NDUFA12 subunit (Leigh syndrome) (COG3761): PVE73_RS13060 (WP_277362669.1, 132 aa)
